L-histidine degradation into L-glutamate in Flavobacterium piscinae

Class: Amino-acid degradation. Proteins placed by automatic annotation (unreviewed entries).

Sub-pathway: N-formimidoyl-L-glutamate from L-histidine
Step 1 of 3: histidine ammonia-lyase (EC 4.3.1.3). Genes: hutH (EQG68_10090, A0A4Q1KN25)
  L-histidine = trans-urocanate + NH4(+) [RHEA:21232]
Step 2 of 3: urocanate hydratase (EC 4.2.1.49). Genes: EQG68_06510 (A0A4Q1KU03)
  4-imidazolone-5-propanoate = trans-urocanate + H2O [RHEA:13101]
Step 3 of 3: imidazolonepropionase (EC 3.5.2.7). Genes: hutI (EQG68_07335, A0A4Q1KR57)
  4-imidazolone-5-propanoate + H2O = N-formimidoyl-L-glutamate [RHEA:23660]
